Organism: Faucicola atlantae. Proteins placed by automatic annotation (unreviewed entries).

Sub-pathway: D-alanine from L-alanine
Step 1 of 1: alanine racemase (EC 5.1.1.1). Genes: A9306_06760 (A0A1B8QGJ9)
  L-alanine = D-alanine [RHEA:20249]

Pathway: D-alanine biosynthesis (amino-acid biosynthesis) in Faucicola atlantae.
